Butanoate metabolism - Lentilactobacillus curieae
KEGG pathway lcu00650
Organism: Lentilactobacillus curieae (Prokaryotes > Bacteria > Bacilli > Lentilactobacillus)
The steps and any description are KEGG's general ones. This genome's genes are matched to them by orthology.
Class: Metabolism > Carbohydrate metabolism

Reactions:
  Acetyl-CoA <=> Acetoacetyl-CoA. 2 Acetyl-CoA <=> CoA + Acetoacetyl-CoA (R00238, EC 2.3.1.9). Catalysed by acetyl-CoA C-acetyltransferase: PL11_004625.
  Acetoacetyl-CoA + Acetyl-CoA => (S)-3-Hydroxy-3-methylglutaryl-CoA. (S)-3-Hydroxy-3-methylglutaryl-CoA + CoA <=> Acetyl-CoA + H2O + Acetoacetyl-CoA (R01978, EC 2.3.3.10). Catalysed by hydroxymethylglutaryl-CoA synthase: PL11_009650.
  Succinate semialdehyde => Succinate. Succinate semialdehyde + NAD+ + H2O <=> Succinate + NADH + H+ (R00713, EC 1.2.1.16). Catalysed by succinate-semialdehyde dehydrogenase / glutarate-semialdehyde dehydrogenase: PL11_003505.
  Succinate semialdehyde => Succinate. Succinate semialdehyde + NADP+ + H2O <=> Succinate + NADPH + H+ (R00714, EC 1.2.1.16, 1.2.1.79). Catalysed by succinate-semialdehyde dehydrogenase / glutarate-semialdehyde dehydrogenase: PL11_003505.
  Pyruvate => (S)-2-Acetolactate. (S)-2-Acetolactate + CO2 <=> 2 Pyruvate (R00226, EC 2.2.1.6). Catalysed by acetolactate synthase I/II/III large subunit: PL11_001185.
  (S)-2-Acetolactate => (R)-Acetoin. (S)-2-Acetolactate <=> (R)-Acetoin + CO2 (R02948, EC 4.1.1.5). Catalysed by acetolactate decarboxylase: PL11_001180.
  (R)-Acetoin <=> (R,R)-Butane-2,3-diol. (R,R)-Butane-2,3-diol + NAD+ <=> (R)-Acetoin + NADH + H+ (R02946, EC 1.1.1.4). Catalysed by (R,R)-butanediol dehydrogenase / meso-butanediol dehydrogenase / diacetyl reductase: PL11_003345; meso-butanediol dehydrogenase / (S,S)-butanediol dehydrogenase / diacetyl reductase: PL11_001310, PL11_001425, PL11_001595, PL11_002900, PL11_004435.
  Diacetyl => (R)-Acetoin. (R)-Acetoin + NAD+ <=> Diacetyl + NADH + H+ (R02855, EC 1.1.1.303). Catalysed by (R,R)-butanediol dehydrogenase / meso-butanediol dehydrogenase / diacetyl reductase: PL11_003345; meso-butanediol dehydrogenase / (S,S)-butanediol dehydrogenase / diacetyl reductase: PL11_001310, PL11_001425, PL11_001595, PL11_002900, PL11_004435.
  Diacetyl => (S)-Acetoin. Diacetyl + NADH + H+ <=> (S)-Acetoin + NAD+ (R09078, EC 1.1.1.304). Catalysed by meso-butanediol dehydrogenase / (S,S)-butanediol dehydrogenase / diacetyl reductase: PL11_001310, PL11_001425, PL11_001595, PL11_002900, PL11_004435.
  (S)-Acetoin <=> (S,S)-Butane-2,3-diol. (S,S)-Butane-2,3-diol + NAD+ <=> (S)-Acetoin + NADH + H+ (R03707, EC 1.1.1.76). Catalysed by meso-butanediol dehydrogenase / (S,S)-butanediol dehydrogenase / diacetyl reductase: PL11_001310, PL11_001425, PL11_001595, PL11_002900, PL11_004435.
  Butanal => Butanoyl-CoA. Butanal + CoA + NAD+ <=> Butanoyl-CoA + NADH + H+ (R01172, EC 1.2.1.10). Catalysed by acetaldehyde dehydrogenase / alcohol dehydrogenase: PL11_004740.
  meso-2,3-Butanediol <=> (S)-Acetoin. meso-2,3-Butanediol + NAD+ <=> (S)-Acetoin + NADH + H+ (R10504, EC 1.1.1.-). Catalysed by (R,R)-butanediol dehydrogenase / meso-butanediol dehydrogenase / diacetyl reductase: PL11_003345.
  meso-2,3-Butanediol <=> (R)-Acetoin. meso-2,3-Butanediol + NAD+ <=> (R)-Acetoin + NADH + H+ (R10505, EC 1.1.1.-). Catalysed by meso-butanediol dehydrogenase / (S,S)-butanediol dehydrogenase / diacetyl reductase: PL11_001310, PL11_001425, PL11_001595, PL11_002900, PL11_004435.

Compounds on the reference map, across all species:
Pyruvate; Acetyl-CoA; L-Glutamate; 2-Oxoglutarate; Succinate; Succinyl-CoA; Fumarate; Methanol; Butanoyl-CoA; Acetoacetate; Acetone; Succinate semialdehyde; Butanoic acid; Acetoacetyl-CoA; 4-Aminobutanoate; (S)-3-Hydroxy-3-methylglutaryl-CoA; (R)-Malate; Diacetyl; (R)-Acetoin; Crotonoyl-CoA; 4-Hydroxybutanoic acid; (R)-3-Hydroxybutanoate; (S)-3-Hydroxybutanoyl-CoA; Maleic acid; Butanal; (S)-Acetoin; Propan-2-ol; Vinylacetyl-CoA; Glutaconyl-1-CoA; Butanoylphosphate; 2-Hydroxyglutarate; (R,R)-Butane-2,3-diol; (S,S)-Butane-2,3-diol; 2-Hydroxyglutaryl-CoA; (R)-3-Hydroxybutanoyl-CoA; (R)-3-((R)-3-Hydroxybutanoyloxy)butanoate; (S)-2-Acetolactate; 1-Butanol; Poly-beta-hydroxybutyrate; 3-Butynoate; 3-Butyn-1-al; 3-Butyn-1-ol; 4-Hydroxybutyryl-CoA; Methyl acetate; meso-2,3-Butanediol; Propane; Butane

Related pathways:
  Glycolysis / Gluconeogenesis; Citrate cycle (TCA cycle); Alanine, aspartate and glutamate metabolism; Arginine and proline metabolism; Pyruvate metabolism; Vitamin B6 metabolism
